Organism: Sediminibacillus albus. Proteins placed by automatic annotation (unreviewed entries).

Member: beta-ketoacyl-[acyl-carrier-protein] synthase III (EC 2.3.1.180); branched-chain beta-ketoacyl-[acyl-carrier-protein] synthase (EC 2.3.1.300). Genes: fabH (SAMN05216243_1244, A0A1G8XBW9)
  malonyl-[ACP] + acetyl-CoA + H(+) = 3-oxobutanoyl-[ACP] + CO2 + CoA [RHEA:12080]
  2-methylpropanoyl-CoA + malonyl-[ACP] + H(+) = 4-methyl-3-oxopentanoyl-[ACP] + CO2 + CoA [RHEA:42268]
  butanoyl-CoA + malonyl-[ACP] + H(+) = 3-oxohexanoyl-[ACP] + CO2 + CoA [RHEA:42248]
  3-methylbutanoyl-CoA + malonyl-[ACP] + H(+) = 5-methyl-3-oxohexanoyl-[ACP] + CO2 + CoA [RHEA:42272]
  hexanoyl-CoA + malonyl-[ACP] + H(+) = 3-oxooctanoyl-[ACP] + CO2 + CoA [RHEA:42256]
  propanoyl-CoA + malonyl-[ACP] + H(+) = 3-oxopentanoyl-[ACP] + CO2 + CoA [RHEA:42244]
  (2S)-2-methylbutanoyl-CoA + malonyl-[ACP] + H(+) = (4S)-4-methyl-3-oxohexanoyl-[ACP] + CO2 + CoA [RHEA:42276]
  heptanoyl-CoA + malonyl-[ACP] + H(+) = 3-oxononanoyl-[ACP] + CO2 + CoA [RHEA:42260]
  pentanoyl-CoA + malonyl-[ACP] + H(+) = 3-oxoheptanoyl-[ACP] + CO2 + CoA [RHEA:42252]
Member: 3-oxoacyl-[acyl-carrier-protein] reductase (EC 1.1.1.100). Genes: SAMN05216243_0549 (A0A1G8W442)
  a (3R)-hydroxyacyl-[ACP] + NADP(+) = a 3-oxoacyl-[ACP] + NADPH + H(+) [RHEA:17397]
Member: beta-ketoacyl-[acyl-carrier-protein] synthase I (EC 2.3.1.41); beta-ketoacyl-[acyl-carrier-protein] synthase II (EC 2.3.1.179). Genes: SAMN05216243_1243 (A0A1G8XBV4)
  a fatty acyl-[ACP] + malonyl-[ACP] + H(+) = a 3-oxoacyl-[ACP] + holo-[ACP] + CO2 [RHEA:22836]
  (9Z)-hexadecenoyl-[ACP] + malonyl-[ACP] + H(+) = 3-oxo-(11Z)-octadecenoyl-[ACP] + holo-[ACP] + CO2 [RHEA:55040]
Other members. Genes: acpP (SAMN05216243_0548, A0A1G8W3U3), SAMN05216243_3567 (A0A1G9CVT0)

Pathway: fatty acid biosynthesis (lipid metabolism) in Sediminibacillus albus.
